Organism: Mus musculus (translated from human by orthology)
Evidence: text mining, prediction, high-throughput screens or automatic expansion of pathway diagrams; not curated as such by hand

Text-mined or predicted regulation:
- Mapk14 (Mitogen-activated protein kinase 14) acts on [this gene product] [NetworKIN; PMID 17570479]
- Prkca acts on [this gene product] [NetworKIN; PMID 17570479]
- Transcription factors without a cited paper, each regulates transcription of [this gene product]: Ctcf, Epas1, Tfap2c [PAZAR, DoRothEA confidence D]; Gata2 [ENCODE-proximal, PAZAR, DoRothEA confidence D]; Stat1 [ARACNe-GTEx, PAZAR, DoRothEA confidence D]; Zbtb33 [ARACNe-GTEx, ReMap, DoRothEA confidence C]
- Phosphorylation at Ser65 by Cdk2 [KEA; PMID 17570479]; Mapk14 [KEA; PMID 17570479]
- Phosphorylation at Ser136 by Prkca [KEA; PMID 17570479]

Target: Smarca5
Identifier: Q91ZW3
Protein name: SWI/SNF-related matrix-associated actin-dependent regulator of chromatin subfamily A member 5